MERGEMODELS (hanpo-GEM): Alanine, aspartate and glutamate metabolism
Organism: Ogataea polymorpha
29 reactions and 24 genes.

1. 1-pyrroline-5-carboxylate dehydrogenase (r_0012), EC 1.2.1.88
   1-pyrroline-5-carboxylate + 2 H2O + NAD <-> H+ + L-glutamate + NADH  (mitochondrion)
   Genes: Hanpo2_101511
   Note: Included by getModelFromHomology

2. aspartate transaminase (r_0217), EC 2.6.1.1
   L-glutamate + oxaloacetate -> 2-oxoglutarate + L-aspartate  (mitochondrion)
   Genes: Hanpo2_15884 or Hanpo2_96725
   Note: Included by getModelFromHomology

3. L-alanine transaminase (r_0674), EC 2.6.1.2
   2-oxoglutarate + L-alanine <-> L-glutamate + pyruvate  (mitochondrion)
   Genes: Hanpo2_13274
   Note: Included by getModelFromHomology

4. L-erythro-4-hydroxyglutamate:2-oxoglutarate aminotransferase (r_0682), EC 2.6.1.1
   2-oxoglutarate + erythro-4-hydroxy-L-glutamic acid -> 4-hydroxy-2-oxoglutarate + L-glutamate  (mitochondrion)
   Genes: Hanpo2_15884 or Hanpo2_96725
   Note: Included by getModelFromHomology

5. adenylosuccinate lyase (AICAR) (r_0151), EC 4.3.2.2
   5'-phosphoribosyl-4-(N-succinocarboxamide)-5-aminoimidazole -> AICAR + fumarate  (cytoplasm)
   Genes: Hanpo2_16362
   Note: Included by getModelFromHomology

6. adenylosuccinate lyase (r_0152), EC 4.3.2.2
   adenylo-succinate <-> AMP + fumarate  (cytoplasm)
   Genes: Hanpo2_16362
   Note: Included by getModelFromHomology

7. argininosuccinate lyase (r_0207), EC 4.3.2.1
   (N(omega)-L-arginino)succinic acid <-> fumarate + L-arginine  (cytoplasm)
   Genes: Hanpo2_83337
   Note: Included by getModelFromHomology

8. adenylosuccinate synthase (r_0153), EC 6.3.4.4
   GTP + IMP + L-aspartate -> adenylo-succinate + GDP + 2 H+ + phosphate  (cytoplasm)
   Genes: Hanpo2_15693
   Note: Included by getModelFromHomology

9. alanine glyoxylate aminotransferase (r_0156), EC 2.6.1.44
   glyoxylate + L-alanine -> L-glycine + pyruvate  (cytoplasm)
   Genes: Hanpo2_99179
   Note: Included by getModelFromHomology

10. argininosuccinate synthase (r_0208), EC 6.3.4.5
   ATP + L-aspartate + L-citrulline <-> (N(omega)-L-arginino)succinic acid + AMP + diphosphate + H+  (cytoplasm)
   Genes: Hanpo2_16610
   Note: Included by getModelFromHomology

11. L-1-pyrroline-3-hydroxy-5-carboxylate dehydrogenase (r_0672), EC 1.2.1.88
   1-pyrroline-3-hydroxy-5-carboxylic acid + 2 H2O + NAD <-> erythro-4-hydroxy-L-glutamic acid + H+ + NADH  (mitochondrion)
   Genes: Hanpo2_101511
   Note: Included by getModelFromHomology

12. L-4-hydroxyglutamate semialdehyde dehydrogenase (r_0673), EC 1.2.1.88
   H2O + L-4-hydroxyglutamic semialdehyde + NAD <-> erythro-4-hydroxy-L-glutamic acid + 2 H+ + NADH  (mitochondrion)
   Genes: Hanpo2_101511
   Note: Included by getModelFromHomology

13. 4-aminobutyrate transaminase (r_0068), EC 2.6.1.19
   2-oxoglutarate + gamma-aminobutyrate -> L-glutamate + succinic semialdehyde  (cytoplasm)
   Genes: Hanpo2_92900
   Note: Included by getModelFromHomology

14. aspartate transaminase (r_0216), EC 2.6.1.1
   2-oxoglutarate + L-aspartate <-> L-glutamate + oxaloacetate  (cytoplasm)
   Genes: Hanpo2_15884 or Hanpo2_96725
   Note: Included by getModelFromHomology

15. glutamate decarboxylase (r_0469), EC 4.1.1.15
   H+ + L-glutamate -> CO2 + gamma-aminobutyrate  (cytoplasm)
   Genes: Hanpo2_16095
   Note: Included by getModelFromHomology

16. glutamate dehydrogenase (NAD) (r_0470), EC 1.4.1.2
   H2O + L-glutamate + NAD -> 2-oxoglutarate + ammonium + H+ + NADH  (cytoplasm)
   Genes: Hanpo2_82333
   Note: Included by getModelFromHomology

17. glutamate dehydrogenase (NADP) (r_0471), EC 1.4.1.4
   2-oxoglutarate + ammonium + H+ + NADPH -> H2O + L-glutamate + NADP(+)  (cytoplasm)
   Genes: Hanpo2_92383 or Hanpo2_92383
   Note: Included by getModelFromHomology

18. glutamine synthetase (r_0476), EC 6.3.1.2
   ammonium + ATP + L-glutamate -> ADP + H+ + L-glutamine + phosphate  (cytoplasm)
   Genes: Hanpo2_15336
   Note: Included by getModelFromHomology

19. asparagine synthase (glutamine-hydrolysing) (r_0211), EC 6.3.5.4
   ATP + H2O + L-aspartate + L-glutamine -> AMP + diphosphate + H+ + L-asparagine + L-glutamate  (cytoplasm)
   Genes: Hanpo2_96855 or Hanpo2_96855
   Note: Included by getModelFromHomology

20. carbamoyl-phosphate synthase (glutamine-hydrolysing) (r_0250), EC 2.1.3.2, 6.3.5.5
   2 ATP + bicarbonate + H2O + L-glutamine -> 2 ADP + carbamoyl phosphate + 2 H+ + L-glutamate + phosphate  (cytoplasm)
   Genes: Hanpo2_102168 or Hanpo2_15212 or (Hanpo2_96081 and Hanpo2_15212) or (Hanpo2_96081 and Hanpo2_102168) or Hanpo2_96081
   Note: Included by getModelFromHomology

21. aspartate carbamoyltransferase (r_0214), EC 2.1.3.2, 6.3.5.5
   carbamoyl phosphate + L-aspartate -> H+ + N-carbamoyl-L-aspartate + phosphate  (cytoplasm)
   Genes: Hanpo2_102168 or Hanpo2_15212 or Hanpo2_96081
   Note: Included by getModelFromHomology

22. glutamate synthase (NADH2) (r_0472), EC 1.4.1.14
   2-oxoglutarate + H+ + L-glutamine + NADH -> 2 L-glutamate + NAD  (cytoplasm)
   Genes: Hanpo2_16907
   Note: Included by getModelFromHomology

23. glutamine-fructose-6-phosphate transaminase (r_0477), EC 2.6.1.16
   D-fructose 6-phosphate + L-glutamine -> alpha-D-glucosamine 6-phosphate + L-glutamate  (cytoplasm)
   Genes: Hanpo2_84591 or Hanpo2_84591
   Note: Included by getModelFromHomology

24. phosphoribosylpyrophosphate amidotransferase (r_0915), EC 2.4.2.14
   H2O + L-glutamine + PRPP -> 5-phosphoribosylamine + diphosphate + L-glutamate  (cytoplasm)
   Genes: Hanpo2_15618
   Note: Included by getModelFromHomology

25. succinate-semialdehyde dehydrogenase (NADP) (r_1023), EC 1.2.1.16
   H2O + NADP(+) + succinic semialdehyde -> 2 H+ + NADPH + succinate  (cytoplasm)
   Genes: Hanpo2_16609 or Hanpo2_16656 or Hanpo2_16764
   Note: Included by getModelFromHomology

26. L-erythro-4-hydroxyglutamate:2-oxoglutarate aminotransferase (r_0681), EC 2.6.1.1
   2-oxoglutarate + erythro-4-hydroxy-L-glutamic acid -> 4-hydroxy-2-oxoglutarate + L-glutamate  (cytoplasm)
   Genes: Hanpo2_15884 or Hanpo2_96725
   Note: Included by getModelFromHomology

27. aspartate transaminase (r_0218), EC 2.6.1.1
   2-oxoglutarate + L-aspartate <-> L-glutamate + oxaloacetate  (peroxisome)
   Genes: Hanpo2_15884 or Hanpo2_96725
   Note: Included by getModelFromHomology

28. tyrosine transaminase (r_1065), EC 2.6.1.1
   3-(4-hydroxyphenyl)pyruvate + L-glutamate -> 2-oxoglutarate + L-tyrosine  (peroxisome)
   Genes: Hanpo2_15884 or Hanpo2_96725
   Note: Included by getModelFromHomology

29. L-erythro-4-hydroxyglutamate:2-oxoglutarate aminotransferase (r_0683), EC 2.6.1.1
   2-oxoglutarate + erythro-4-hydroxy-L-glutamic acid -> 4-hydroxy-2-oxoglutarate + L-glutamate  (peroxisome)
   Genes: Hanpo2_15884 or Hanpo2_96725
   Note: Included by getModelFromHomology